Pathway: Histidine metabolism - Candidatus Methanogranum gryphiswaldense
KEGG pathway meuz00340
Organism: Candidatus Methanogranum gryphiswaldense (Prokaryotes > Archaea > Thermoplasmatota > Methanogranum)
Projected from a reference pathway through KEGG orthologs, so not all of it need apply to this organism.
Class: Metabolism > Amino acid metabolism

Histidine biosynthesis, PRPP => histidine (module M00026, partly present)
Step 1: 5-Phospho-alpha-D-ribose 1-diphosphate <=> 1-(5-Phospho-D-ribosyl)-ATP. 1-(5-Phospho-D-ribosyl)-ATP + Diphosphate <=> ATP + 5-Phospho-alpha-D-ribose 1-diphosphate (R01071, EC 2.4.2.17). Catalysed by ATP phosphoribosyltransferase: hisG (KRP56_02660).
Step 2: 1-(5-Phospho-D-ribosyl)-ATP => Phosphoribosyl-AMP. 1-(5-Phospho-D-ribosyl)-ATP + H2O <=> Phosphoribosyl-AMP + Diphosphate (R04035, EC 3.6.1.31). Catalysed by phosphoribosyl-AMP cyclohydrolase / phosphoribosyl-ATP pyrophosphohydrolase: hisIE (KRP56_02570).
Step 3: Phosphoribosyl-AMP => 5-(5-Phospho-D-ribosylaminoformimino)-1-(5-phosphoribosyl)-imidazole-4-carboxamide. Phosphoribosyl-AMP + H2O <=> 5-(5-Phospho-D-ribosylaminoformimino)-1-(5-phosphoribosyl)-imidazole-4-carboxamide (R04037, EC 3.5.4.19). Catalysed by phosphoribosyl-AMP cyclohydrolase / phosphoribosyl-ATP pyrophosphohydrolase: hisIE.
Step 4: 5-(5-Phospho-D-ribosylaminoformimino)-1-(5-phosphoribosyl)-imidazole-4-carboxamide <=> N-(5'-Phospho-D-1'-ribulosylformimino)-5-amino-1-(5''-phospho-D-ribosyl)-4-imidazolecarboxamide (R04640, EC 5.3.1.16). Catalysed by phosphoribosylformimino-5-aminoimidazole carboxamide ribotide isomerase: hisA (KRP56_02645).
Step 5: N-(5'-Phospho-D-1'-ribulosylformimino)-5-amino-1-(5''-phospho-D-ribosyl)-4-imidazolecarboxamide => D-erythro-1-(Imidazol-4-yl)glycerol 3-phosphate. N-(5'-Phospho-D-1'-ribulosylformimino)-5-amino-1-(5''-phospho-D-ribosyl)-4-imidazolecarboxamide + L-Glutamine <=> D-erythro-1-(Imidazol-4-yl)glycerol 3-phosphate + 1-(5'-Phosphoribosyl)-5-amino-4-imidazolecarboxamide + L-Glutamate (R04558, EC 4.3.2.10). Catalysed by imidazole glycerol-phosphate synthase subunit HisF: hisF (KRP56_02575); imidazole glycerol-phosphate synthase subunit HisH: hisH (KRP56_02650).
Step 6: D-erythro-1-(Imidazol-4-yl)glycerol 3-phosphate => 3-(Imidazol-4-yl)-2-oxopropyl phosphate. D-erythro-1-(Imidazol-4-yl)glycerol 3-phosphate <=> 3-(Imidazol-4-yl)-2-oxopropyl phosphate + H2O (R03457, EC 4.2.1.19). Catalysed by imidazoleglycerol-phosphate dehydratase: KRP56_02580.
Step 7: 3-(Imidazol-4-yl)-2-oxopropyl phosphate <=> L-Histidinol phosphate. L-Histidinol phosphate + 2-Oxoglutarate <=> 3-(Imidazol-4-yl)-2-oxopropyl phosphate + L-Glutamate (R03243, EC 2.6.1.9). Catalysed by histidinol-phosphate aminotransferase: hisC (KRP56_02655).
Step 8: L-Histidinol phosphate => L-Histidinol. Reaction R03013. No gene is listed for this step.
Step 9: L-Histidinol => L-Histidinal. L-Histidinol + NAD+ <=> L-Histidinal + NADH + H+ (R03012, EC 1.1.1.23). Catalysed by histidinol dehydrogenase: hisD (KRP56_03580).
Step 10: L-Histidinal => L-Histidine. L-Histidinal + H2O + NAD+ <=> L-Histidine + NADH + H+ (R01163, EC 1.1.1.23). Catalysed by histidinol dehydrogenase: hisD.
